Glyoxylate cycle in Roseibium suaedae

Class: Carbohydrate metabolism. Proteins placed by automatic annotation (unreviewed entries).

Sub-pathway: (S)-malate from isocitrate
Step 2 of 2: malate synthase (EC 2.3.3.9). Genes: glcB (SAMN05444272_1001, A0A1M7BWM2)
  glyoxylate + acetyl-CoA + H2O = (S)-malate + CoA + H(+) [RHEA:18181]
